Organism: Puniceibacterium antarcticum. Proteins placed by automatic annotation (unreviewed entries).

Sub-pathway: 7,8-dihydroneopterin triphosphate from GTP
Step 1 of 1: GTP cyclohydrolase I (EC 3.5.4.16). Genes: folE2 (P775_20860, A0A2G8R9K9)
  GTP + H2O = 7,8-dihydroneopterin 3'-triphosphate + formate + H(+) [RHEA:17473]

Pathway: 7,8-dihydroneopterin triphosphate biosynthesis (cofactor biosynthesis) in Puniceibacterium antarcticum.
